Glutathione biosynthesis in Aspergillus hiratsukae

Class: Sulfur metabolism. Proteins placed by automatic annotation (unreviewed entries).

Sub-pathway: glutathione from L-cysteine and L-glutamate
Step 1 of 2: glutamate--cysteine ligase (EC 6.3.2.2). Genes: CNMCM5793_002604 (A0A8H6UHV3)
  L-cysteine + L-glutamate + ATP = gamma-L-glutamyl-L-cysteine + ADP + phosphate + H(+) [RHEA:13285]
Step 2 of 2: glutathione synthase (EC 6.3.2.3). Genes: CNMCM5793_008659 (A0A8H6P8G9)
  gamma-L-glutamyl-L-cysteine + glycine + ATP = glutathione + ADP + phosphate + H(+) [RHEA:13557]
